Organism: Brassica rapa FPsc
Source: Brapa_fpscCyc enzyme list, placed on PMN pathways by enzyme name (computationally predicted pathway/genome database)

Reaction steps:
1. ATP + L-methionine + H2O => S-adenosyl-L-methionine + phosphate + diphosphate (EC 2.5.1.6)
   enzyme: methionine adenosyltransferase, encoded by Brara.D02242, Brara.I00095, Brara.E00079, Brara.C03640, Brara.E00808, Brara.C02845, Brara.C01846, Brara.A03002
2. S-adenosyl-L-methionine => 3 H+ + L-nicotianamine + 3 S-methyl-5'-thioadenosine (EC 2.5.1.43)
   enzyme: nicotianamine synthase, encoded by Brara.F00584, Brara.C00189, Brara.B01291, Brara.A02270, Brara.J02693, Brara.J01042, Brara.A01636
3. L-nicotianamine + 2-oxoglutarate <=> L-glutamate + 3''-deamino-3''-oxonicotianamine (EC 2.6.1.80)
   no enzyme is linked to this step in the database
4. 3''-deamino-3''-oxonicotianamine + NAD(P)H + H+ => 2'-deoxymugineate + NAD(P)+ (EC 1.1.1.285)
   no enzyme is linked to this step in the database

Genes (15): Brara.D02242, Brara.I00095, Brara.E00079, Brara.C03640, Brara.E00808, Brara.C02845, Brara.C01846, Brara.A03002, Brara.F00584, Brara.C00189, Brara.B01291, Brara.A02270, Brara.J02693, Brara.J01042, Brara.A01636

This is the pathway 2'-deoxymugineic acid phytosiderophore biosynthesis

Identifier: PWY-5912
Synonyms: DMA biosynthesis; Fe acquisition; iron acquisition; strategy II Fe-acquisition
Pathway class: Siderophore and Metallophore Biosynthesis
Linked pathways: 2'-deoxymugineate -> iron reduction and absorption -> Fe(III)-phytosiderophore transport -> hydroxylated mugineic acid phytosiderophore biosynthesis
Expected taxonomic range: Poaceae
Expected taxonomic range: Poaceae
References: PMID 16926158, 18034312, 15781441, 17951455, 11346963

Summary (from the reference record of this pathway):
Higher plants display different mechanisms of iron absorption the dicots and non-grass monocots extrude both protons and reducing substances from the roots and increase ferric reductases activity in the root plasma membrane in response to Fe deficiency referred to as Strategy I or iron reduction and absorption. The graminaceous monocots or Strategy II plants solubilize Fe by secreting phytosiderophores or mugineate's as seen in Fe(III)-phytosiderophore transport. The uptake is said to be facilitated by a putative transporter for the phytosiderophore-ferric Fe(III)-PS complex without a reduction process. The secreted mugineate's solubilize Fe3+ in the rhizosphere and is reabsorbed as Fe(III)-MA complex into the root plasma membrane [PMID 15781441]. Among the grasses rice is the least efficient in Fe uptake and is prone to Fe deficiency. A mutant isolated with a defective nicotianamine transferase 1 NAAT enzyme exhibited higher Fe accumulation, it is shown that the interruption of MA biosynthesis increases the plant's potential to trigger latent Fe-accumulation systems in rice [PMID 17951455]. NAS and NAATactivities have to increase for a corresponding increase in the secretion of MA's in Fe-deficient plants. Metabolic engineering of these enzymes in Fe-deficient crops is a desired goal in agricultural biotechnology. Hordeum vulgare is resistant to Fe deficiency and most of the genes and corresponding enzymes of mugineate biosynthetic pathway have been isolated and characterized [PMID 11346963]. All these enzymes are expressed in roots of Fe-deficient plants.
